Organism: Durio zibethinus
Source: MapMan bin assignment (PLAZA 5.0)

Outer envelope insertion system (3):
Duzib132G1137, Duzib248G0051, Duzib052G0449

Outer envelope TOC system (19):
Duzib052G0465, Duzib068G0977, Duzib114G0578, Duzib128G0569, Duzib132G0263, Duzib132G0694, Duzib133G1225, Duzib138G1614, Duzib150G0097, Duzib151G1005, Duzib160G0069, Duzib168G1672, Duzib168G1852, Duzib168G1931, Duzib170G0098, Duzib235G0559, Duzib235G0945, Duzib235G1193, Duzib248G0272

Inner envelope TIC system (28):
Duzib132G0823, Duzib150G0107, Duzib168G2305, Duzib132G1036, Duzib205G0369, Duzib068G1052, Duzib150G1527, Duzib151G0859, Duzib084G0665, Duzib205G1864, Duzib093G1646, Duzib133G0278, Duzib235G0087, Duzib052G1040, Duzib168G0147, Duzib068G0479, Duzib093G1832, Duzib068G0095, Duzib211G0057, Duzib106G1774, Duzib116G0950, Duzib187G1480, Duzib128G0840, Duzib213G0016, Duzib041G0039,
Duzib205G0277, Duzib268G0514, Duzib147G0781

Inner envelope Sec2 post-import insertion system (3):
Duzib052G1005, Duzib138G0982, Duzib093G1991

Thylakoid membrane Sec1 system (4):
Duzib138G0905, Duzib151G0901, Duzib168G1624, Duzib212G0056

Thylakoid membrane Tat system (6):
Duzib268G0539, Duzib251G0273, Duzib177G0223, Duzib106G1455, Duzib205G1046, Duzib084G0056

Thylakoid membrane SRP insertion system (10):
Duzib052G0247 Duzib093G0955 Duzib128G1904 Duzib138G1914 Duzib150G0668 Duzib150G0841 Duzib168G0532 Duzib170G0024 Duzib213G0461 Duzib251G0255

MapMan bin: Protein translocation > chloroplast
Identifier: 23.1
Parent bin: Protein translocation
Child terms with annotated genes: Protein translocation > chloroplast > outer envelope insertion system (3); Protein translocation > chloroplast > outer envelope TOC translocation system (19); Protein translocation > chloroplast > inner envelope TIC translocation system (28); Protein translocation > chloroplast > inner envelope Sec2 post-import insertion system (3); Protein translocation > chloroplast > thylakoid membrane Sec1 translocation system (4); Protein translocation > chloroplast > thylakoid membrane Tat translocation system (6); Protein translocation > chloroplast > thylakoid membrane SRP insertion system (10)
